Exopolysaccharide biosynthesis - Corynebacterium auriscanis
KEGG pathway caus00543
Organism: Corynebacterium auriscanis (Prokaryotes > Bacteria > Actinomycetota > Corynebacterium)
Projected from a reference pathway through KEGG orthologs, so not all of it need apply to this organism.
Only part of this genome's gene assignments is listed here.
Class: Metabolism > Glycan biosynthesis and metabolism

Genes
cysE (CAURIC_02470): serine O-acetyltransferase [K00640; EC 2.3.1.30]
wecA (CAURIC_07285): UDP-GlcNAc:undecaprenyl-phosphate/decaprenyl-phosphate GlcNAc-1-phosphate transferase [K02851; EC 2.7.8.33, 2.7.8.35]
